Organism: Flavobacterium swingsii. Proteins placed by automatic annotation (unreviewed entries).

Sub-pathway: 3-deoxy-D-manno-octulosonate from D-ribulose 5-phosphate
Step 2 of 3: 3-deoxy-8-phosphooctulonate synthase (EC 2.5.1.55). Genes: SAMN05660845_0725 (A0A1I0WFF8)
  D-arabinose 5-phosphate + phosphoenolpyruvate + H2O = 3-deoxy-alpha-D-manno-2-octulosonate-8-phosphate + phosphate [RHEA:14053]

Pathway: 3-deoxy-D-manno-octulosonate biosynthesis (carbohydrate biosynthesis) in Flavobacterium swingsii.
